Pyridoxine 5'-phosphate biosynthesis in Aquirufa rosea

Class: Cofactor biosynthesis. Proteins placed by automatic annotation (unreviewed entries).

Sub-pathway: pyridoxine 5'-phosphate from D-erythrose 4-phosphate
Step 5 of 5: pyridoxine 5'-phosphate synthase (EC 2.6.99.2). Genes: pdxJ (ESB04_05640, A0A4Q1BZZ9)
  3-amino-2-oxopropyl phosphate + 1-deoxy-D-xylulose 5-phosphate = pyridoxine 5'-phosphate + phosphate + 2 H2O + H(+) [RHEA:15265]
